O-Antigen nucleotide sugar biosynthesis - Aminobacter niigataensis
KEGG pathway anj00541
Organism: Aminobacter niigataensis (Prokaryotes > Bacteria > Alphaproteobacteria > Aminobacter)
Derived from the reference map by orthology, which does not show that the pathway is active here.
Class: Metabolism > Glycan biosynthesis and metabolism

dTDP-L-Rha biosynthesis, Glc-1P => dTDP-L-Rha (module M00793, complete in this genome):
Step 1: D-Glucose 1-phosphate => dTDP-glucose. dTTP + D-Glucose 1-phosphate <=> Diphosphate + dTDP-glucose (R02328, EC 2.7.7.24). Catalysed by glucose-1-phosphate thymidylyltransferase: rfbA (AMD1_1249).
Step 2: dTDP-glucose => dTDP-4-oxo-6-deoxy-D-glucose. dTDP-glucose <=> dTDP-4-oxo-6-deoxy-D-glucose + H2O (R06513, EC 4.2.1.46). Catalysed by dTDP-glucose 4,6-dehydratase: rffG (AMD1_1251).
Step 3: dTDP-4-oxo-6-deoxy-D-glucose <=> dTDP-4-dehydro-beta-L-rhamnose (R06514, EC 5.1.3.13). Catalysed by dTDP-4-dehydrorhamnose 3,5-epimerase: rfbC (AMD1_1250), AMD1_2132.
Step 4: dTDP-4-dehydro-beta-L-rhamnose => dTDP-L-rhamnose. dTDP-L-rhamnose + NADP+ <=> dTDP-4-dehydro-beta-L-rhamnose + NADPH + H+ (R02777, EC 1.1.1.133). Catalysed by dTDP-4-dehydrorhamnose reductase: AMD1_1252.

CMP-KDO biosynthesis, ribulose-5P => CMP-KDO (module M00063, partly present):
Step 1: D-Ribulose 5-phosphate <=> D-Arabinose 5-phosphate. D-Arabinose 5-phosphate <=> D-Ribulose 5-phosphate (R01530, EC 5.3.1.13). Catalysed by arabinose-5-phosphate isomerase: kdsD (AMD1_2026).
Step 2: D-Arabinose 5-phosphate => 3-Deoxy-D-manno-octulosonate 8-phosphate. 3-Deoxy-D-manno-octulosonate 8-phosphate + Orthophosphate <=> Phosphoenolpyruvate + D-Arabinose 5-phosphate + H2O (R03254, EC 2.5.1.55). Catalysed by 2-dehydro-3-deoxyphosphooctonate aldolase (KDO 8-P synthase): kdsA (AMD1_3310).
Step 3: 3-Deoxy-D-manno-octulosonate 8-phosphate => 3-Deoxy-D-manno-octulosonate. Reaction R03350. No gene is listed for this step.
Step 4: 3-Deoxy-D-manno-octulosonate => CMP-3-deoxy-D-manno-octulosonate. CTP + 3-Deoxy-D-manno-octulosonate <=> Diphosphate + CMP-3-deoxy-D-manno-octulosonate (R03351, EC 2.7.7.38). Catalysed by 3-deoxy-manno-octulosonate cytidylyltransferase (CMP-KDO synthetase): kdsB (AMD1_5129).

Further reactions:
UDP-glucose => UDP-glucuronate. UDP-glucose + H2O + 2 NAD+ <=> UDP-glucuronate + 2 NADH + 2 H+ (R00286, EC 1.1.1.22). Catalysed by UDPglucose 6-dehydrogenase: udg (AMD1_0850), udg (AMD1_2189).
UDP-2-acetamido-2-deoxy-alpha-D-ribo-hex-3-uluronate => UDP-2-acetamido-3-amino-2,3-dideoxy-alpha-D-glucuronate. UDP-2-acetamido-2-deoxy-alpha-D-ribo-hex-3-uluronate + L-Glutamate <=> UDP-2-acetamido-3-amino-2,3-dideoxy-alpha-D-glucuronate + 2-Oxoglutarate (R10141, EC 2.6.1.98). Catalysed by UDP-2-acetamido-2-deoxy-ribo-hexuluronate aminotransferase: wbpE (AMD1_4458).
D-Glucose 1-phosphate <=> UDP-glucose. UTP + D-Glucose 1-phosphate <=> Diphosphate + UDP-glucose (R00289, EC 2.7.7.9). Catalysed by UTP--glucose-1-phosphate uridylyltransferase: exoN (AMD1_2021), exoN (AMD1_2198).
N-Acetyl-alpha-D-glucosamine 1-phosphate => UDP-N-acetyl-alpha-D-glucosamine. UTP + N-Acetyl-alpha-D-glucosamine 1-phosphate <=> Diphosphate + UDP-N-acetyl-alpha-D-glucosamine (R00416, EC 2.7.7.23). Catalysed by bifunctional UDP-N-acetylglucosamine pyrophosphorylase / glucosamine-1-phosphate N-acetyltransferase: glmU (AMD1_3400).

Modules complete in this genome:
dTDP-L-Rha biosynthesis, Glc-1P => dTDP-L-Rha (M00793)
